Micrococcus luteus NCTC 2665
============================

Carbohydrate-active enzymes of this genome, by CAZy family (locus or protein name [GenBank protein]).
Taxonomy ID: 465515
Lineage: cellular organisms; Bacteria; Bacillati; Actinomycetota; Actinomycetes; Micrococcales; Micrococcaceae; Micrococcus; Micrococcus luteus
Glycoside Hydrolases (GH) in 11 proteins; GlycosylTransferases (GT) in 27 proteins; Carbohydrate Esterases (CE) in 2 proteins; Carbohydrate-Binding Modules (CBM) in 5 proteins

GH13
  Mlut_01920 [ACS29753.1]
  Mlut_03840 [ACS29932.1]
  Mlut_03980 [ACS29942.1]
GH15
  Mlut_17860 [ACS31269.1]
GH65
  Mlut_21740 [ACS31642.1]
GH77+GT4
  Mlut_11750 [ACS30681.1]
GH184
  Mlut_00220 [ACS29594.1]
GT2
  Mlut_12000 [ACS30705.1]
  Mlut_19720 [ACS31450.1]
  Mlut_21170 [ACS31585.1]
GT4
  Mlut_04450 [ACS29986.1]
  Mlut_05650 [ACS30103.1]
  Mlut_05710 [ACS30109.1]
  Mlut_05780 [ACS30115.1]
  Mlut_06690 [ACS30203.1]
  Mlut_08930 [ACS30416.1]
  Mlut_08970 [ACS30420.1]
  Mlut_09020 [ACS30424.1]
  Mlut_11690 [ACS30675.1]
  Mlut_19770 [ACS31455.1]
  Mlut_05800 [ACS30117.1]
  Mlut_06720 [ACS30205.1]
  Mlut_09040 [ACS30426.1]
GT4+GT4
  Mlut_08950 [ACS30418.1]
GT28
  Mlut_13600 [ACS30865.1]
GT39
  Mlut_05340 [ACS30074.1]
GT51
  Mlut_18460 [ACS31329.1]
GT119
  Mlut_13610 [ACS30866.1]
  Mlut_00780 [ACS29644.1]
GTnc
  Mlut_01090 [ACS29674.1]
  Mlut_05740 [ACS30111.1]
  Mlut_05820 [ACS30119.1]
  Mlut_09050 [ACS30427.1]
CE9
  Mlut_08520 [ACS30378.1]
CE14
  Mlut_05100 [ACS30050.1]
CBM48+GH13
  Mlut_16760 [ACS31164.1]
  Mlut_03850 [ACS29933.1]
  Mlut_03990 [ACS29943.1]
CBM50+CBM50
  Mlut_06710 [ACS30204.1]
CBM50+CBM50+CBM50+GH23
  Mlut_13740 [ACS30879.1]